Glycerolipid metabolism - Bradysia coprophila
KEGG pathway bcoo00561
Organism: Bradysia coprophila (Eukaryotes > Animals > Insects > Diptera)
Projected from a reference pathway through KEGG orthologs, so not all of it need apply to this organism.
Class: Metabolism > Lipid metabolism

Triacylglycerol biosynthesis (module M00089, complete in this genome)
1) sn-Glycerol 3-phosphate => 1-Acyl-sn-glycerol 3-phosphate. sn-Glycerol 3-phosphate + Acyl-CoA <=> 1-Acyl-sn-glycerol 3-phosphate + CoA (R00851, EC 2.3.1.15). Catalysed by glycerol-3-phosphate O-acyltransferase 1/2: mino (119067982); glycerol-3-phosphate O-acyltransferase 3/4: Gpat4 (119075375).
2) 1-Acyl-sn-glycerol 3-phosphate => Phosphatidate. Phosphatidate + CoA <=> 1-Acyl-sn-glycerol 3-phosphate + Acyl-CoA (R02241, EC 2.3.1.51). Catalysed by lysophosphatidate acyltransferase: Agpat1 (119075808); lysophosphatidic acid acyltransferase / lysophosphatidylinositol acyltransferase: 119073870, 119080295.
3) Phosphatidate => 1,2-Diacyl-sn-glycerol. Phosphatidate + H2O <=> 1,2-Diacyl-sn-glycerol + Orthophosphate (R02239, EC 3.1.3.4). Catalysed by phospholipid phosphatase: 119081553, 119082072, 119083390, 119083391, 119083873; phosphatidate phosphatase LPIN: Lpin (119073826).
4) 1,2-Diacyl-sn-glycerol => Triacylglycerol. Triacylglycerol + CoA <=> 1,2-Diacyl-sn-glycerol + Acyl-CoA (R02251, EC 2.3.1.20). Catalysed by diacylglycerol O-acyltransferase 1: mdy (119076336).

Acylglycerol degradation (module M00098, complete in this genome)
1) Triacylglycerol => 1,2-Diacyl-sn-glycerol. Triacylglycerol + H2O <=> 1,2-Diacyl-sn-glycerol + Fatty acid (R02250, EC 3.1.1.3). Catalysed by pancreatic triacylglycerol lipase: 119069497; gastric triacylglycerol lipase: 119073016, 119085095.
2) 1,2-Diacyl-sn-glycerol => 1-Acylglycerol. 1,2-Diacyl-sn-glycerol + H2O <=> 1-Acylglycerol + Fatty acid (R02687, EC 3.1.1.3). Catalysed by pancreatic triacylglycerol lipase: 119069497; gastric triacylglycerol lipase: 119073016, 119085095.
3) 1-Acylglycerol => Glycerol. 1-Acylglycerol + H2O <=> Glycerol + Fatty acid (R01351, EC 3.1.1.23). Catalysed by abhydrolase domain-containing protein 16A: 119073505.

Further reactions
  Glycerol => sn-Glycerol 3-phosphate. ATP + Glycerol <=> ADP + sn-Glycerol 3-phosphate (R00847, EC 2.7.1.30). Catalysed by glycerol kinase: Gk1 (119068277), mri (119068399), Gk2 (119071194), 119078316.
  1-Acylglycerol => 1-Acyl-sn-glycerol 3-phosphate. ATP + 1-Acylglycerol <=> ADP + 1-Acyl-sn-glycerol 3-phosphate (R02757, EC 2.7.1.94). Catalysed by acylglycerol kinase: 119083063, 119084508.
  1-Acylglycerol => 1,2-Diacyl-sn-glycerol. Acyl-CoA + 1-Acylglycerol <=> CoA + 1,2-Diacyl-sn-glycerol (R03755, EC 2.3.1.22). Catalysed by 2-acylglycerol O-acyltransferase 2: 119074398, 119079407; 2-acylglycerol O-acyltransferase 1: 119069221; DGAT1/2-independent enzyme synthesizing storage lipids: 119071266.
  1,2-Diacyl-sn-glycerol => Phosphatidate. ATP + 1,2-Diacyl-sn-glycerol <=> ADP + Phosphatidate (R02240, EC 2.7.1.107). Catalysed by diacylglycerol kinase (ATP): Dgkepsilon (119066827), rdgA (119069630), Dgk (119073449), 119076505, 119085649.
  1-Acylglycerol => 1,2-Diacyl-sn-glycerol. 2,3-Dehydroacyl-CoA + 1-Acylglycerol <=> CoA + 1,2-Diacyl-sn-glycerol (R03756, EC 2.3.1.22). Catalysed by 2-acylglycerol O-acyltransferase 2: 119074398, 119079407; 2-acylglycerol O-acyltransferase 1: 119069221; DGAT1/2-independent enzyme synthesizing storage lipids: 119071266.
  Glycerone => Glycerone phosphate. ATP + Glycerone <=> ADP + Glycerone phosphate (R01011, EC 2.7.1.29). Catalysed by triose/dihydroxyacetone kinase / FAD-AMP lyase (cyclizing): 119078900.
  Glycerol <=> D-Glyceraldehyde. Glycerol + NAD+ <=> D-Glyceraldehyde + NADH + H+ (R01036, EC 1.1.1.21). Catalysed by aldehyde reductase: 119070997, 119074433, 119074470, 119074821, 119075198, 119075240, 119076700, 119077154, 119077211, 119078263, 119079424, 119080757, 119080950, 119082625, 119082627, 119082628, 119082631, 119083629, 119084595, 119085842, 119085873.
  D-Glyceraldehyde <=> D-Glycerate. D-Glyceraldehyde + NAD+ + H2O <=> D-Glycerate + NADH + H+ (R01752, EC 1.2.1.3). Catalysed by aldehyde dehydrogenase (NAD+): 119069342, 119069345, Aldh (119081015), 119082402, 119085058, 119085254; aldehyde dehydrogenase family 7 member A1: Aldh7A1 (119070278).
  D-Glycerate => 2-Phospho-D-glycerate. D-Glycerate + ATP <=> 2-Phospho-D-glycerate + ADP (R08572, EC 2.7.1.165). Catalysed by glycerate 2-kinase: 119071868.
  Glycerol <=> D-Glyceraldehyde. Glycerol + NADP+ <=> D-Glyceraldehyde + NADPH + H+ (R01041, EC 1.1.1.2, 1.1.1.21). Catalysed by alcohol dehydrogenase (NADP+): 119067229, 119071849, 119073583; aldehyde reductase: 119070997, 119074433, 119074470, 119074821, 119075198, 119075240, 119076700, 119077154, 119077211, 119078263, 119079424, 119080757, 119080950, 119082625, 119082627, 119082628, 119082631, 119083629, 119084595, 119085842, 119085873.

Modules complete in this genome
  Acylglycerol degradation (M00098)
  Triacylglycerol biosynthesis (M00089)
